Gut microbiome atlas model msp_0507, a genome-scale metabolic model of unclassified Lachnospiraceae (metagenomic species pangenome msp_0507): subsystems with one or two reactions
The model file names no subsystems; reactions are grouped by the subsystem or pathway that their identifiers have in BiGG, VMH, KEGG or MetaCyc, so a group may be only a fragment of its pathway.

1. Pyrophosphate phosphohydrolase, EC 3.6.1.1
   H2O + PPi → 2 Phosphate + 2 H+  (cytosol)
Subsystem: (aminomethyl)phosphonate degradation

1. pyruvate:NAD+ 2-oxidoreductase (CoA-acetylating), EC 1.2.4.1, 1.8.1.4, 2.3.1.12, 1.2.1.51
   NAD + CoA + Pyruvate → NADH + CO2 + Acetyl-CoA  (cytosol)
Subsystem: pyruvate fermentation to acetate and lactate I

1. Superoxide:superoxide oxidoreductase, EC 1.15.1.1
   2 O2- → O2 + H2O2  (cytosol)
Subsystem: superoxide radicals degradation

1. D-Glucose-1-phosphate phosphohydrolase, EC 3.1.3.10
   H2O + Glucose-1-phosphate → Phosphate + D-Glucose + H+  (cytosol)
Subsystem: glucose and glucose-1-phosphate degradation

1. L-Alanine racemase, EC 5.1.1.1
   L-Alanine ⇌ D-Alanine  (cytosol)
2. D-AlanineD-Alanine ligase (ADP-forming), EC 6.3.2.4
   ATP + 2 D-Alanine → ADP + Phosphate + H+ + Ala-Ala  (cytosol)
Subsystem: D-Alanine metabolism

1. GTP 7,8-8,9-dihydrolase, EC 3.5.4.16
   H2O + GTP → Formate + H+ + 7,8-Dihydroneopterin 3'-triphosphate  (cytosol)
Subsystem: superpathway of chorismate metabolism

1. O-Acetyl-L-homoserine acetate-lyase (adding methanethiol), EC 2.5.1.49, 4.2.99.10
   MTTL + O-Acetyl-L-homoserine → Acetate + L-Methionine + H+  (cytosol)
Subsystem: S-methyl-5-thio-alpha-D-ribose 1-phosphate degradation II

1. 4-hydroxybenzaldehyde:NAD+ oxidoreductase, EC 1.2.1.28, 1.2.1.64, 1.2.1.67
   H2O + NAD + p-Hydroxybenzaldehyde → NADH + 2 H+ + 4-Hydroxybenzoate  (cytosol)
Subsystem: Toluene degradation

1. UDP galactose:undecaprenyl-phosphate galactose phosphotransferase, EC 2.7.8.6
   UDP-galactose + Undecaprenylphosphate ⇌ UMP + alpha-D-Galactosyl-diphosphoundecaprenol  (cytosol)
Subsystem: succinoglycan biosynthesis

1. D-Gluconate:NAD+ 5-oxidoreductase, EC 1.1.1.69
   NADH + H+ + 5-Dehydrogluconate → NAD + GLCN  (cytosol)
2. D-Gluconate:NADP+ 5-oxidoreductase, EC 1.1.1.69
   NADPH + H+ + 5-Dehydrogluconate → NADP + GLCN  (cytosol)
Subsystem: L-idonate degradation

1. ATP:Sedoheptulose 7-phosphate 1-phosphotransferase, EC 2.7.1.11
   ATP + Sedoheptulose7-phosphate → ADP + Sedoheptulose 1,7-bisphosphate  (cytosol)
Subsystem: sedoheptulose bisphosphate bypass

1. cyclohexanol:NAD+ oxidoreductase, EC 1.1.1.90, 1.1.1.245
   NADH + H+ + Cyclohexanone → NAD + Hexalin  (cytosol)
Subsystem: Caprolactam degradation

1. L-Aspartate-4-semialdehyde hydro-lyase (adding pyruvate and, EC 4.2.1.52
   Pyruvate + L-Aspartate4-semialdehyde → 2 H2O + H+ + Dihydrodipicolinate  (cytosol)
Subsystem: L-lysine biosynthesis I

1. (S)-3-Hydroxybutanoyl-CoA hydro-lyase, EC 4.2.1.17
   (S)-3-Hydroxybutyryl-CoA ⇌ H2O + Crotonyl-CoA  (cytosol)
2. primary_alcohol:NAD+ oxidoreductase, EC 1.1.1.1, 1.1.1.71
   NADH + H+ + RCHO → NAD + 1-Alcohol  (cytosol)
Subsystem: Fatty Acid Degradation

1. Cephalosporin-C acetylhdrolase, EC 3.1.1.41
   H2O + Cephalosporin C → Acetate + H+ + Deacetylcephalosporin C  (cytosol)
2. Penicillin hydrolase, EC 3.5.2.6
   H2O + Penam → H+ + Penicilloic acid  (cytosol)
Subsystem: Penicillin and cephalosporin biosynthesis

1. (R)-Propane-1,2-diol:NAD+ oxidoreductase, EC 1.1.1.77
   NADH + H+ + D-Lactaldehyde → NAD + (R)-1,2-Propanediol  (cytosol)
Subsystem: methylglyoxal degradation VI

1. O3-Acetyl-L-serine acetate-lyase (adding hydrogen sulfide), EC 2.5.1.47
   O-Acetyl-L-serine + Selenide ⇌ Acetate + H+ + Selenocysteine  (cytosol)
Subsystem: superpathway of seleno-compound metabolism

1. 3-phosphonopyruvate carboxy-lyase, EC 4.1.1.82
   H+ + 3-Phosphonopyruvate → CO2 + Phosphonoacetaldehyde  (cytosol)
2. acetyl-CoA:demethylphosphinothricin N-acetyltransferase, EC 2.3.1.-, 2.3.1.183
   Acetyl-CoA + Demethylphosphinothricin ⇌ CoA + N-Adpt  (cytosol)
Subsystem: Phosphonate and phosphinate metabolism

1. 5-Oxopent-3-ene-1,2,5-tricarboxylate carboxy-lyase, EC 4.1.1.68
   H+ + 5-Carboxy-2-oxohept-3-enedioate → CO2 + 2-Oxohept-3-enedioate  (cytosol)
Subsystem: 4-hydroxyphenylacetate degradation

1. D-threo-2,4-diaminopentanoate:NADP+ oxidoreductase(phosphorylating), EC 1.2.1.12, 1.4.1.12
   H2O + NADP + 2,4-Diaminopentanoate ⇌ NADPH + NH3 + H+ + 2-Amino-4-oxopentanoate  (cytosol)
Subsystem: D-Arginine and D-ornithine metabolism

1. 3-Ketolactose galactohydrolase, EC 3.2.1.23
   H2O + 3-Ketolactose → beta-D-Glucose + 3-Keto-beta-D-galactose  (cytosol)
Subsystem: lactose degradation II

1. beta-D-Glucosyl-2-coumarinate glucohydrolase, EC 3.2.1.21
   H2O + beta-D-Glucosyl-2-coumarinate → D-Glucose + 2-Coumarinate  (cytosol)
2. S-adenosyl-L-methionine:caffeoyl-CoA 3-O-methyltransferase, EC 2.1.1.104
   S-Adenosyl-L-methionine + 5-Hydroxyferuloyl-CoA ⇌ S-Adenosyl-homocysteine + H+ + Sinapoyl-CoA  (cytosol)
Subsystem: Phenylpropanoid biosynthesis

1. 2,5-dichloro-2,5-cyclohexadiene-1,4-diol:NAD+ oxidoreductase, EC 1.3.1.-
   NAD + 2,5-Dichloro-2,5-cyclohexadiene-1,4-diol → NADH + H+ + 2,5-Dichlorohydroquinone  (cytosol)
2. Chloroacetic acid halidohydrolase, EC 3.8.1.2, 3.8.1.3
   H2O + Chloroacetic acid ⇌ H+ + Cl- + Glycolate  (cytosol)
Subsystem: Chlorocyclohexane and chlorobenzene degradation

1. UDP-N-acetyl-D-mannosamine:N-acetyl-beta-D-, EC 2.4.1.187
   UDP-N-acetyl-D-mannosamine + Undecaprenyl diphospho N-acetyl-glucosamine ⇌ UDP + N-Acetyl-beta-D-mannosaminyl-1,4-N-acetyl-D- glucosaminyldiphosphoundecaprenol  (cytosol)
Subsystem: poly(ribitol phosphate) wall teichoic acid biosynthesis I (B. subtilis)

1. Nitrile aminohydrolase, EC 3.5.5.1
   2 H2O + Cyanobenzene ⇌ NH3 + Benzoate  (cytosol)
Subsystem: Aminobenzoate degradation

1. rxn03874, EC 4.2.1.17
   H2O + Crotonyl-CoA ⇌ 3-Hydroxybutanoyl-CoA  (cytosol)
Subsystem: unsaturated, even numbered fatty acid beta-oxidation

1. D-galactarate hydro-lyase, EC 4.2.1.42
   D-Mucic acid → H2O + 5-Dehydro-4-deoxy-D-glucarate  (cytosol)
2. rxn07489, EC 3.1.3.-
   H2O + L-Galactose 1-phosphate → Phosphate + H+ + L-Galactose  (cytosol)
Subsystem: Ascorbate and aldarate metabolism

1. FMNH2:NAD+ oxidoreductase, EC 1.5.1.29
   NADH + FMN + H+ → NAD + FMNH2  (cytosol)
2. FMNH2:NADP+ oxidoreductase, EC 1.5.1.29
   NADPH + FMN + H+ → NADP + FMNH2  (cytosol)
Subsystem: Butirosin and neomycin biosynthesis

1. cis-2-Methyl-5-isopropylhexa-2,5-dienoyl-CoA hydro-lyase, EC 4.2.1.17
   H2O + cis-2-Methyl-5-isopropylhexa-2,5-dienoyl-CoA ⇌ 3-Hydroxy-2,6-dimethyl-5-methylene-heptanoyl-CoA  (cytosol)
2. trans-2-Methyl-5-isopropylhexa-2,5-dienoyl-CoA hydro-lyase, EC 4.2.1.17
   H2O + trans-2-Methyl-5-isopropylhexa-2,5-dienoyl-CoA ⇌ 3-Hydroxy-2,6-dimethyl-5-methylene-heptanoyl-CoA  (cytosol)
Subsystem: Limonene and pinene degradation

1. sedoheptulose-7-phosphate:D-glyceraldehyde-3-phosphate, EC 2.2.1.1
   ribose-5-phosphate + Aminofructose 6-phosphate → Sedoheptulose7-phosphate + Iminoerythrose 4-phosphate  (cytosol)
Subsystem: Biosynthesis of ansamycins

1. alcohol:NAD+ oxidoreductase, EC 1.1.1.1
   NADH + H+ + 1-Naphthaldehyde → NAD + 1-Naphthalenemethanol  (cytosol)
2. alcohol:NAD+ oxidoreductase, EC 1.1.1.1
   NADH + H+ + 2-Naphthaldehyde → NAD + (2-Naphthyl)methanol  (cytosol)
Subsystem: Naphthalene degradation

1. 1,2-Dihydronaphthalene-1,2-diol dehydrogenase, EC 1.3.1.20
   NADP + 1,2-Dihydronaphthalene-1,2-diol → NADPH + H+ + 1,2-Naphthalenediol  (cytosol)
Subsystem: Metabolism of xenobiotics by cytochrome P450

1. Glutathione: 5-HPETE oxidoreductase, EC 1.11.1.9
   2 GSH + 5(S)-HPETE → H2O + Oxidized glutathione + 5-HETE  (cytosol)
2. Glutathione: 15-HPETE oxidoreductase, EC 1.11.1.9
   2 GSH + 15(S)-HPETE → H2O + Oxidized glutathione + 15(S)-HETE  (cytosol)
Subsystem: Arachidonic acid metabolism

1. S-adenosyl-L-methionine:precorrin-1 C-methyltransferase, EC 2.1.1.107
   S-Adenosyl-homocysteine + H+ + Precorrin 2 → S-Adenosyl-L-methionine + Precorrin 1  (cytosol)
2. S-adenosyl-L-methionine:uroporphyrinogen-III C-methyltransferase, EC 2.1.1.107
   S-Adenosyl-homocysteine + H+ + Precorrin 1 → S-Adenosyl-L-methionine + UroporphyrinogenIII  (cytosol)
Subsystem: adenosylcobalamin biosynthesis II (aerobic)

1. formyl-CoA:oxalate CoA-transferase, EC 2.8.3.16
   Oxalate + Formyl-CoA ⇌ Formate + Oxalyl-CoA  (cytosol)
Subsystem: oxalate degradation II

1. rxn05118, EC 2.6.1.82
   4-Aminobutanal → H2O + 1-Pyrroline  (cytosol)
Subsystem: superpathway of L-arginine and L-ornithine degradation

1. GDPmannose:dolichyl-phosphate O-beta-D-mannosyltransferase, EC 2.4.1.83
   GDP-mannose + Dolichyl phosphate ⇌ GDP + Dolichyl phosphate D-mannose  (cytosol)
Subsystem: N-Glycan biosynthesis

1. S-(5-deoxy-D-ribos-5-yl)-L-homocysteine homocysteine-lyase, EC 4.4.1.21
   S-Ribosylhomocysteine → Homocysteine + 4-5-dihydroxy-2-3-pentanedione  (cytosol)
Subsystem: S-adenosyl-L-methionine cycle I

1. Acetyl-CoA:1-alkyl-sn-glycero-3-phosphate 2-O-acetyltransferase, EC 2.3.1.51
   Acyl-CoA + 1-Alkyl-sn-glycero-3-phosphate → CoA + 2-Acyl-1-alkyl-sn-glycero-3-phosphate  (cytosol)
Subsystem: Ether lipid metabolism

1. N-Acetyl-D-galactosaminyl-(N-acetylneuraminyl)-D-galactosyl-D-, EC 3.2.1.52
   H2O + GM2 → N-Acetyl-D-chondrosamine + GM3  (cytosol)
Subsystem: Glycosphingolipid biosynthesis - ganglio series

1. rxn07456, EC 6.3.5.5
   2 ATP + NH3 + H2CO3 → 2 ADP + Phosphate + H+ + Carbamoylphosphate  (cytosol)
Subsystem: UREA CYCLE

1. D-Ala-D-Ala dipeptidase, EC 3.4.13.22, 3.4.17.14
   H2O + Ala-Ala ⇌ 2 D-Alanine  (cytosol)
Subsystem: vancomycin resistance I

1. rxn07573, EC 1.1.1.-
   NADPH + H+ + 3-Oxostearoyl-CoA → NADP + 3-Hydroxystearoyl-CoA  (cytosol)
Subsystem: Biosynthesis of unsaturated fatty acids

1. phenylacetonitrile aminohydrolase, EC 3.5.5.1
   NH3 + PACT → 2 H2O + H+ + Benzyl cyanide  (cytosol)
Subsystem: Styrene degradation

1. 3-hydroxy-5-methylhex-4-enoyl-CoA hydro-lyase, EC 4.2.1.17
   H2O + (2E)-5-Methylhexa-2,4-dienoyl-CoA → 3-Hydroxy-5-methylhex-4-enoyl-CoA  (cytosol)
Subsystem: Geraniol degradation

1. UDP-N-acetylglucosamine:undecaprenylphosphate N-acetylglucosamine -1-phosphate transferase, EC 2.7.8.33
   UDP-N-acetylglucosamine + Undecaprenylphosphate ⇌ UMP + Undecaprenyl diphospho N-acetyl-glucosamine  (cytosol)
Subsystem: enterobacterial common antigen biosynthesis

1. 2-Oxogluterate dehydrogenase, EC 1.2.4.2, 1.8.1.4, 2.3.1.61
   NAD + CoA + 2-Oxoglutarate → NADH + CO2 + Succinyl-CoA  (cytosol)
Subsystem: superpathway of cytosolic glycolysis (plants), pyruvate dehydrogenase and TCA cycle

1. enoyl-[acyl-carrier-protein] reductase (NADH) (n-C16:0), EC 1.3.1.9
   NADH + H+ + (2E)-Hexadecenoyl-[acp] → NAD + Palmitoyl-ACP  (cytosol)
Subsystem: superpathway of fatty acid biosynthesis II (plant)

1. ketol-acid reductoisomerase (2-Acetolactate), EC 1.1.1.86
   NADPH + H+ + 2-Aceto-2-hydroxybutanoate → NADP + 2,3-Dihydroxy-3-methylvalerate  (cytosol)
Subsystem: superpathway of branched chain amino acid biosynthesis

1. Spermidine acetyltransferase, EC 2.3.1.57
   Acetyl-CoA + Spermidine → CoA + H+ + N1-Acetylspermidine  (cytosol)
Subsystem: spermine and spermidine degradation I

1. stearoyl-glycerol-3-phosphate O-acyltransferase, EC 2.3.1.15
   Glycerol-3-phosphate + strcoa → CoA + 1-octadecanoyl-sn-glycerol 3-phosphate  (cytosol)
Subsystem: superpathway of phospholipid biosynthesis I (bacteria)

1. beta-D-glucuronoside glucuronosohydrolase, EC 3.2.1.31
   H2O + Luteolin 7-O-[beta-D-glucuronosyl-(1->2)-beta-D-glucuronide]-4'-O-beta-D- glucuronide → Glucuronate + Luteolin 7-O-beta-D-diglucuronide  (cytosol)
Subsystem: Flavone and flavonol biosynthesis

1. S-sulfanylglutathione:oxygen oxidoreductase, EC 1.13.11.18
   H2O + O2 + S-Sulfanylglutathione → GSH + Sulfite  (cytosol)
Subsystem: sulfide oxidation III (persulfide dioxygenase)

1. trans-3-Chloro-2-propene-1-ol:NAD+ oxidoreductase, EC 1.1.1.1
   NAD + trans-3-Chloro-2-propene-1-ol ⇌ NADH + H+ + 3-Chloroallyl aldehyde  (cytosol)
2. cis-3-Chloro-2-propene-1-ol:NAD+ oxidoreductase, EC 1.1.1.1
   NAD + cis-3-Chloro-2-propene-1-ol ⇌ NADH + H+ + cis-3-Chloroallyl aldehyde  (cytosol)
Subsystem: Chloroalkane and chloroalkene degradation

1. 2-dehydro-L-idonate:NADP+ 5-oxidoreductase, EC 1.1.1.274
   NADP + L-Sorbosonate ⇌ NADPH + H+ + 2,5-diketo-D-gluconate  (cytosol)
Subsystem: ketogluconate metabolism

1. ATP synthase (four protons for one ATP) (periplasm), EC 3.6.3.14, 7.1.2.2
   ADP [cytosol] + Phosphate [cytosol] + 4 H+ [extracellularC] → H2O [cytosol] + ATP [cytosol] + 3 H+ [cytosol]
Subsystem: ATP biosynthesis

1. 4-Methyl-2-oxopentanoate:NAD+ oxidoreductase, EC 1.2.1.25
   ADP + Phosphate + Isovaleryl-CoA → ATP + CoA + Isovaleric acid  (cytosol)
Subsystem: L-leucine degradation I